Glycolysis / Gluconeogenesis - Thiomicrorhabdus xiamenensis
KEGG pathway txa00010
Organism: Thiomicrorhabdus xiamenensis (Prokaryotes > Bacteria > other Gammaproteobacteria > Thiomicrorhabdus)
Derived from the reference map by orthology, which does not show that the pathway is active here.
Class: Metabolism > Carbohydrate metabolism

Glycolysis (Embden-Meyerhof pathway), glucose => pyruvate (module M00001, complete in this genome):
1. alpha-D-Glucose => alpha-D-Glucose 6-phosphate. ATP + alpha-D-Glucose <=> ADP + alpha-D-Glucose 6-phosphate (R01786, EC 2.7.1.2). Catalysed by glucokinase: glk (HQN79_03015).
2. alpha-D-Glucose 6-phosphate <=> D-Fructose 6-phosphate (R13199, EC 5.3.1.9). Catalysed by glucose-6-phosphate isomerase: pgi (HQN79_09615).
3. D-Fructose 6-phosphate => D-Fructose 1,6-bisphosphate. ATP + D-Fructose 6-phosphate <=> ADP + D-Fructose 1,6-bisphosphate (R00756, EC 2.7.1.11). Catalysed by ATP-dependent phosphofructokinase / diphosphate-dependent phosphofructokinase: HQN79_07830.
4. D-Fructose 1,6-bisphosphate <=> Glycerone phosphate + D-Glyceraldehyde 3-phosphate (R01068, EC 4.1.2.13). Catalysed by fructose-bisphosphate aldolase, class II: HQN79_10840.
5. Glycerone phosphate <=> D-Glyceraldehyde 3-phosphate. D-Glyceraldehyde 3-phosphate <=> Glycerone phosphate (R01015, EC 5.3.1.1). Catalysed by triosephosphate isomerase (TIM): HQN79_04440.
6. D-Glyceraldehyde 3-phosphate <=> 3-Phospho-D-glyceroyl phosphate. D-Glyceraldehyde 3-phosphate + Orthophosphate + NAD+ <=> 3-Phospho-D-glyceroyl phosphate + NADH + H+ (R01061, EC 1.2.1.12). Catalysed by glyceraldehyde 3-phosphate dehydrogenase (phosphorylating): gap (HQN79_10855).
7. 3-Phospho-D-glyceroyl phosphate <=> 3-Phospho-D-glycerate. ATP + 3-Phospho-D-glycerate <=> ADP + 3-Phospho-D-glyceroyl phosphate (R01512, EC 2.7.2.3). Catalysed by phosphoglycerate kinase: HQN79_10850.
8. 3-Phospho-D-glycerate <=> 2-Phospho-D-glycerate. 2-Phospho-D-glycerate <=> 3-Phospho-D-glycerate (R01518, EC 5.4.2.11, 5.4.2.12). Catalysed by 2,3-bisphosphoglycerate-dependent phosphoglycerate mutase: HQN79_09915; 2,3-bisphosphoglycerate-independent phosphoglycerate mutase: HQN79_01465.
9. 2-Phospho-D-glycerate <=> Phosphoenolpyruvate. 2-Phospho-D-glycerate <=> Phosphoenolpyruvate + H2O (R00658, EC 4.2.1.11). Catalysed by enolase 1/2/3: eno (HQN79_06295).
10. Phosphoenolpyruvate => Pyruvate. ATP + Pyruvate <=> ADP + Phosphoenolpyruvate (R00200, EC 2.7.1.40). Catalysed by pyruvate kinase: pyk (HQN79_10845), HQN79_11630.

Pyruvate oxidation, pyruvate => acetyl-CoA (module M00307, complete in this genome):
1. Pyruvate + Thiamin diphosphate => 2-(alpha-Hydroxyethyl)thiamine diphosphate. Pyruvate + Thiamin diphosphate <=> 2-(alpha-Hydroxyethyl)thiamine diphosphate + CO2 (R00014, EC 1.2.4.1). Catalysed by pyruvate dehydrogenase E1 component: aceE (HQN79_07100).
2. 2-(alpha-Hydroxyethyl)thiamine diphosphate + Enzyme N6-(lipoyl)lysine <=> [Dihydrolipoyllysine-residue acetyltransferase] S-acetyldihydrolipoyllysine + Thiamin diphosphate (R03270, EC 1.2.4.1). Catalysed by pyruvate dehydrogenase E1 component: aceE.
3. [Dihydrolipoyllysine-residue acetyltransferase] S-acetyldihydrolipoyllysine <=> Acetyl-CoA + Enzyme N6-(dihydrolipoyl)lysine. Acetyl-CoA + Enzyme N6-(dihydrolipoyl)lysine <=> CoA + [Dihydrolipoyllysine-residue acetyltransferase] S-acetyldihydrolipoyllysine (R02569, EC 2.3.1.12). Catalysed by pyruvate dehydrogenase E2 component (dihydrolipoyllysine-residue acetyltransferase): aceF (HQN79_07095).
  Alternative to steps 1-3: Pyruvate => Acetyl-CoA. Pyruvate + CoA + NAD+ <=> Acetyl-CoA + CO2 + NADH + H+ (R00209, EC 1.2.1.104). Catalysed by pyruvate dehydrogenase E1 component: aceE; dihydrolipoyl dehydrogenase: lpdA (HQN79_07090), HQN79_08500; pyruvate dehydrogenase E2 component (dihydrolipoyllysine-residue acetyltransferase): aceF.
4. Enzyme N6-(dihydrolipoyl)lysine <=> Enzyme N6-(lipoyl)lysine. Enzyme N6-(dihydrolipoyl)lysine + NAD+ <=> Enzyme N6-(lipoyl)lysine + NADH + H+ (R07618, EC 1.8.1.4). Catalysed by dihydrolipoyl dehydrogenase: lpdA, HQN79_08500.

Further reactions:
  D-Fructose 1,6-bisphosphate => D-Fructose 6-phosphate. D-Fructose 1,6-bisphosphate + H2O <=> D-Fructose 6-phosphate + Orthophosphate (R00762, EC 3.1.3.11). Catalysed by fructose-1,6-bisphosphatase I: HQN79_08515.
  beta-D-Glucose => beta-D-Glucose 6-phosphate. ATP + beta-D-Glucose <=> ADP + beta-D-Glucose 6-phosphate (R01600, EC 2.7.1.2). Catalysed by glucokinase: glk.
  alpha-D-Glucose 6-phosphate <=> beta-D-Glucose 6-phosphate (R02739, EC 5.1.3.15, 5.3.1.9). Catalysed by glucose-6-phosphate 1-epimerase: HQN79_11680; glucose-6-phosphate isomerase: pgi.
  alpha-D-Glucose 6-phosphate <=> beta-D-Fructose 6-phosphate (R02740, EC 5.3.1.9). Catalysed by glucose-6-phosphate isomerase: pgi.
  D-Fructose 6-phosphate <=> D-Fructose 1,6-bisphosphate. Diphosphate + D-Fructose 6-phosphate <=> Orthophosphate + D-Fructose 1,6-bisphosphate (R00764, EC 2.7.1.90). Catalysed by ATP-dependent phosphofructokinase / diphosphate-dependent phosphofructokinase: HQN79_07830.
  Pyruvate <=> Phosphoenolpyruvate. ATP + Pyruvate + H2O <=> AMP + Phosphoenolpyruvate + Orthophosphate (R00199, EC 2.7.9.2). Catalysed by pyruvate, water dikinase: ppsA (HQN79_03435).
  Acetate => Acetyl-CoA. ATP + Acetate + CoA <=> AMP + Diphosphate + Acetyl-CoA (R00235, EC 6.2.1.1). Catalysed by acetyl-CoA synthetase: acs (HQN79_05660).
  D-Glucose 1-phosphate <=> alpha-D-Glucose 6-phosphate (R00959, EC 5.4.2.2). Catalysed by phosphoglucomutase: HQN79_01730; phosphomannomutase / phosphoglucomutase: HQN79_09625.

Modules complete in this genome:
  Glycolysis, core module involving three-carbon compounds (M00002)
  Glycolysis (Embden-Meyerhof pathway), glucose => pyruvate (M00001)
  Pyruvate oxidation, pyruvate => acetyl-CoA (M00307)
